Gut microbiome atlas model msp_1556: Fructose and mannose metabolism
Organism: Holdemania filiformis (metagenomic species pangenome msp_1556)
8 reactions.
The model file names no subsystems; reactions are grouped by the subsystem or pathway that their identifiers have in BiGG, VMH, KEGG or MetaCyc, so a group may be only a fragment of its pathway.

1. L-Rhamnose ketol-isomerase, EC 5.3.1.14
   L-Rhamnose <-> L-Rhamnulose  (cytosol)

2. ATP:L-rhamnulose 1-phosphotransferase, EC 2.7.1.5
   ATP + L-Rhamnulose <-> ADP + L-Rhamnulose 1-phosphate  (cytosol)

3. Protein-N(pai)-phosphohistidine:sugar N(pai)-phosphotransferase, EC 2.7.1.69
   H+ + D-Mannose + Protein N-pros-phosphohistidine -> D-mannose-6-phosphate + Protein histidine  (cytosol)

4. D-Mannose 6-phosphate 1,6-phosphomutase, EC 5.4.2.8
   D-mannose-6-phosphate <-> D-Mannose1-phosphate  (cytosol)

5. GTP:alpha-D-mannose-1-phosphate guanylyltransferase, EC 2.7.7.13
   GTP + D-Mannose1-phosphate <-> PPi + GDP-mannose  (cytosol)

6. Protein-N(pai)-phosphohistidine:sugar N(pai)-phosphotransferase, EC 2.7.1.69
   H+ + D-Fructose + Protein N-pros-phosphohistidine -> D-fructose-1-phosphate + Protein histidine  (cytosol)

7. ATP:D-fructose-1-phosphate 6-phosphotransferase, EC 2.7.1.56
   ATP + D-fructose-1-phosphate -> ADP + D-fructose-1,6-bisphosphate  (cytosol)

8. D-Fructose 1-phosphate D-glyceraldehyde-3-phosphate-lyase, EC 4.1.2.13
   D-fructose-1-phosphate -> Glycerone-phosphate + D-Glyceraldehyde  (cytosol)